epoxysqualene biosynthesis

Organism: Zea mays NC358
Source: MaizeGDB_E2P2_NC358 E2P2 pathway table (computationally predicted pathway/genome database)

Steps:
1. 2 (2E,6E)-farnesyl diphosphate + NAD(P)H + H+ <=> squalene + 2 diphosphate + NAD(P)+ (EC 2.5.1.21; RXN-13162)
   enzyme: squalene synthase, encoded by Zm00037ab061380, Zm00037ab214830, Zm00037ab228140
2. squalene + dioxygen + a reduced [NADPH-hemoprotein reductase] => (3S)-2,3-epoxy-2,3-dihydrosqualene + H2O + an oxidized [NADPH-hemoprotein reductase] (EC 1.14.14.17; SQUALENE-MONOOXYGENASE-RXN)
   enzyme: squalene monooxygenase, encoded by Zm00037ab009880, Zm00037ab402960

Genes (5): Zm00037ab061380, Zm00037ab214830, Zm00037ab228140, Zm00037ab009880, Zm00037ab402960

Identifier: PWY-5670
Pathway class: Fatty Acid and Lipid Biosynthesis; Triterpenoid Biosynthesis
Part of: phytosterol biosynthesis (plants); plant sterol biosynthesis II
Linked pathways: (2E,6E)-farnesyl diphosphate -> trans, trans-farnesyl diphosphate biosynthesis
Evidence in the reference record: computational

Summary (from the reference record of this pathway):
squalene is a naturally occurring polyprenyl compound primarily known for its key role as an intermediate in sterol biosynthesis. The name originates from the scientific name for the shark (Squalus spp.), since shark liver oil is considered the richest source of squalene. However, squalene is abundant in many plant oils, including olive oil, palm oil, wheat-germ oil, amaranth oil, and rice bran oil. Squalene is structurally similar to β-carotene, and is produced in two steps from two molecules of (2E,6E)-farnesyl diphosphate which are joined and reduced by the enzyme squalene synthase. After its biosynthesis, squalene can be transported to other areas of the body for incorporation into tissues (in humans, about 60 percent of dietary squalene is absorbed and transported in serum to be distributed ubiquitously in different tissues, with the greatest concentration in the skin [PMID 9988781]) or it can be further metabolized by the enzyme squalene monooxygenase, generating (3S)-2,3-epoxy-2,3-dihydrosqualene. The fate of (3S)-2,3-epoxy-2,3-dihydrosqualene is different in different organisms. In animals and fungi it is substrate for lanosterol synthase, an enzyme that generates lanosterol, a main gateway for the synthesis of all other sterols in these organisms, including cholesterol (see cholesterol biosynthesis I). In plants (3S)-2,3-epoxy-2,3-dihydrosqualene is processed by cycloartenol synthase, which generates cycloartenol. This compound is then converted to many different sterol compounds (see phytosterol biosynthesis (plants)). Sterol biosynthesis by prokaryotic organisms is very rare. However, steroid precursors including lanosterol and cycloartenol were isolated from several prokaryotes, including Stigmatella aurantiaca [PMID 12519197], Nannocystis exedens, Gemmata obscuriglobus [PMID 14660793] and Methylosphaera hansonii [PMID 10802170]. In addtions, genes encoding the enzymes sqalene epoxidase and lanosterol synthase have been cloned from Methylococcus capsulatus [PMID 17928701].
